Biotin biosynthesis in Candidatus Thiodiazotropha endolucinida

Class: Cofactor biosynthesis. Proteins placed by automatic annotation (unreviewed entries).

Sub-pathway: 7,8-diaminononanoate from 8-amino-7-oxononanoate (SAM route)
Step 1 of 1: adenosylmethionine--8-amino-7-oxononanoate transaminase (EC 2.6.1.62). Genes: bioA (CODIS_21700, A0A7Z0VKX9)
  (8S)-8-amino-7-oxononanoate + S-adenosyl-L-methionine = S-adenosyl-4-methylsulfanyl-2-oxobutanoate + (7R,8S)-7,8-diammoniononanoate [RHEA:16861]

Sub-pathway: biotin from 7,8-diaminononanoate
Step 1 of 2: dethiobiotin synthase (EC 6.3.3.3). Genes: bioD1 (CODIS_06510, A0A7Z0VNU6)
  (7R,8S)-7,8-diammoniononanoate + CO2 + ATP = (4R,5S)-dethiobiotin + ADP + phosphate + 3 H(+) [RHEA:15805]
Step 2 of 2: biotin synthase (EC 2.8.1.6). Genes: bioB (CODIS_06550, A0A7Z0VNN1)
  (4R,5S)-dethiobiotin + (sulfur carrier)-SH + 2 reduced [2Fe-2S]-[ferredoxin] + 2 S-adenosyl-L-methionine = (sulfur carrier)-H + biotin + 2 5'-deoxyadenosine + 2 L-methionine + 2 oxidized [2Fe-2S]-[ferredoxin] [RHEA:22060]

Not placed at a step:
Member: malonyl-[acyl-carrier protein] O-methyltransferase (EC 2.1.1.197). Genes: bioC (CODIS_06520, A0A7Z0VNU3)
  malonyl-[ACP] + S-adenosyl-L-methionine = malonyl-[ACP] methyl ester + S-adenosyl-L-homocysteine [RHEA:17105]
Member: 8-amino-7-oxononanoate synthase (EC 2.3.1.47). Genes: bioF (CODIS_06540, A0A7Z0VNP9)
  6-carboxyhexanoyl-[ACP] + L-alanine + H(+) = (8S)-8-amino-7-oxononanoate + holo-[ACP] + CO2 [RHEA:42288]
Member: pimeloyl-[acyl-carrier protein] methyl ester esterase (EC 3.1.1.85). Genes: bioH (CODIS_06530, A0A7Z0VPQ6)
  6-carboxyhexanoyl-[ACP] methyl ester + H2O = 6-carboxyhexanoyl-[ACP] + methanol + H(+) [RHEA:42700]
